Coenzyme A biosynthesis in Pandoraea pneumonica

Class: Cofactor biosynthesis. Proteins placed by automatic annotation (unreviewed entries).

Sub-pathway: CoA from (R)-pantothenate
Step 1 of 5: pantothenate kinase (EC 2.7.1.33). Genes: coaX (PPN31114_02581, A0A5E4VBV8)
  (R)-pantothenate + ATP = (R)-4'-phosphopantothenate + ADP + H(+) [RHEA:16373]
Step 3 of 5: phosphopantothenoylcysteine decarboxylase (EC 4.1.1.36); phosphopantothenate--cysteine ligase (CTP) (EC 6.3.2.5). Genes: coaBC (PPN31114_03314, A0A5E4WK03)
  N-[(R)-4-phosphopantothenoyl]-L-cysteine + H(+) = (R)-4'-phosphopantetheine + CO2 [RHEA:16793]
  (R)-4'-phosphopantothenate + L-cysteine + CTP = N-[(R)-4-phosphopantothenoyl]-L-cysteine + CMP + diphosphate + H(+) [RHEA:19397]
Step 4 of 5: pantetheine-phosphate adenylyltransferase (EC 2.7.7.3). Genes: coaD (PPN31114_02671, A0A5E4VKQ9)
  (R)-4'-phosphopantetheine + ATP + H(+) = 3'-dephospho-CoA + diphosphate [RHEA:19801]
Step 5 of 5: dephospho-CoA kinase (EC 2.7.1.24). Genes: coaE (PPN31114_03863, A0A5E4XF72)
  3'-dephospho-CoA + ATP = ADP + CoA + H(+) [RHEA:18245]
